A KEGG organism pathway
Organism: Desulforapulum autotrophicum (Prokaryotes > Bacteria > Thermodesulfobacteriota > Desulforapulum)
Projected from a reference pathway through KEGG orthologs, so not all of it need apply to this organism.

Reactions
- beta-Alanine <=> 3-Oxopropanoate. beta-Alanine + 2-Oxoglutarate <=> 3-Oxopropanoate + L-Glutamate (R00908, EC 2.6.1.19). Catalysed by 4-aminobutyrate aminotransferase / (S)-3-amino-2-methylpropionate transaminase / 5-aminovalerate transaminase: gabT (HRM2_38760).
- beta-Alanine => Pantothenate. ATP + (R)-Pantoate + beta-Alanine <=> AMP + Diphosphate + Pantothenate (R02473, EC 6.3.2.1). Catalysed by pantoate--beta-alanine ligase: panC (HRM2_04770).
- L-Aspartate => beta-Alanine. L-Aspartate <=> beta-Alanine + CO2 (R00489, EC 4.1.1.15). Catalysed by glutamate decarboxylase: HRM2_37530.
- 3-Aminopropanal => beta-Alanine. 3-Aminopropanal + NAD+ + H2O <=> beta-Alanine + NADH + H+ (R00904, EC 1.2.1.3). Catalysed by aldehyde dehydrogenase (NAD+): HRM2_11640.
- 4-Aminobutyraldehyde => 4-Aminobutanoate. 4-Aminobutyraldehyde + NAD+ + H2O <=> 4-Aminobutanoate + NADH + H+ (R02549, EC 1.2.1.3). Catalysed by aldehyde dehydrogenase (NAD+): HRM2_11640.

The pathway described above: beta-Alanine metabolism - Desulforapulum autotrophicum
KEGG pathway dat00410
Class: Metabolism > Metabolism of other amino acids
